Lipid metabolism > galactolipid and sulfolipid biosynthesis > galactolipid galactosyltransferase (SFR2)
Lactuca sativa, MapMan bin assignment (PLAZA 5.0)

Identifier: 5.3.4
Parent bin: Lipid metabolism > galactolipid and sulfolipid biosynthesis

Genes assigned to this bin (1):
- Lsat_1_v5_gn_6_116201
